Reactions with no subsystem in Acinetobacter bereziniae
Subsystem of 106648.100 (emmamglass/ProbioticsAndWomensHealth), a genome-scale metabolic model of Acinetobacter bereziniae. It holds 95 reactions and 159 genes.
The model names genes by KEGG entries, such as pfv:Psefu_2713. These are probably homologs, not this organism's own genes.

1. 2-Acylglycerol Acylhydrolase (rxn00984_c), EC 3.1.1.23
   2-Glyceride + H2O ⇌ Carboxylic acid + H+ + Glycerol  (cytosol)
   Genes: pfv:Psefu_2713 or pkc:PKB_3718 or dye:EO087_11145

2. Monocarboxylic acid amide amidohydrolase (rxn06522_c), EC 3.5.1.4
   Monocarboxylic acid amide + H2O ⇌ NH3 + Carboxylic acid  (cytosol)
   Genes: vei:Veis_0353 or aber:BSR55_08045 or lagg:B0E33_10030 or aber:BSR55_11775

3. cardiolipin synthase (periplasmic, n-C18:0) (rxn08231_c)
   2 Phosphatidylglycerol dioctadecanoyl ⇌ cardiolipin tetraoctadecanoyl + Glycerol  (cytosol)

4. cardiolipin hydrolase (periplasm, n-C18:0) (rxn08224_c)
   cardiolipin tetraoctadecanoyl + H2O ⇌ 1,2-dioctadecanoyl-sn-glycerol 3-phosphate + Phosphatidylglycerol dioctadecanoyl  (cytosol)

5. stearoyl-1-acylglycerol-3-phosphate O-acyltransferase (rxn10213_c), EC 2.3.1.51
   H+ + strcoa + 1-octadecanoyl-sn-glycerol 3-phosphate ⇌ CoA + 1,2-dioctadecanoyl-sn-glycerol 3-phosphate  (cytosol)

6. Lipid composition (lipid_rxn)
   0.005 Phosphatidylglycerophosphate ditetradecanoyl + 0.005 Diglucosyl-1,2 dipalmitoylglycerol + 0.005 Monoglucosyl-1,2 dipalmitoylglycerol + 0.005 Phosphatidylglycerophosphate dihexadecanoyl + 0.005 Phosphatidylglycerol dioctadecanoyl + 0.005 Diglucosyl-1,2 dimyristoylglycerol + 0.005 Monoglucosyl-1,2 dimyristoylglycerol → Lipid  (cytosol)

7. Biomass Reaction (biomass_GmNeg)
   0.4 Protein biosynthesis + 0.15 RNA transcription + 0.05 DNA replication + 0.05 Lipid + 0.2 Cofactor Pool + 20 H2O + 20 ATP → Biomass + 20 ADP + 20 Phosphate  (cytosol)

8. rxn03282 (rxn03282_c), EC 1.1.1.1
   5beta-Cholestane-3alpha,7alpha,26-triol + NAD ⇌ 3alpha,7alpha-Dihydroxy-5beta-cholestan-26-al + NADH + H+  (cytosol)
   Genes: reh:H16_B1699 or aber:BSR55_12375 or pca:Pcar_2506 or aber:BSR55_05000 or asol:BEN76_05755 or rpe:RPE_2019

9. 3alpha,7alpha-Dihydroxy-5beta-cholestan-26-al:NAD+ oxidoreductase (rxn33557_c), EC 1.2.1.3
   H2O + NAD + 3alpha,7alpha-Dihydroxy-5beta-cholestan-26-al ⇌ 3alpha,7alpha-Dihydroxy-5beta-cholestanate + NADH + 2 H+  (cytosol)
   Genes: cste:H3L98_00110 or aber:BSR55_03765 or sld:T261_0279 or bxe:Bxe_A0172

10. Cyanoglycoside glucohydrolase (rxn32425_c), EC 3.2.1.21
   Cyanoglycoside + H2O ⇌ Cyanohydrin + D-Glucose  (cytosol)
   Genes: lxy:O159_27230

11. B-Galactosidase (rxn29965_c), EC 3.2.1.108, 3.2.1.23
   D-Glucose + Galactose → LACT + H2O  (cytosol)
   Genes: lrs:PX52LOC_03356

12. Pled (rxn26310_c), EC 2.7.7.65
   2 GTP ⇌ cdiGMP + 2 PPi + 2 H+  (cytosol)
   Genes: cpi:Cpin_4850 or mmr:Mmar10_1277 or sua:Saut_1873 or ahs:AHALO_1314 or oai:OLEAN_C10340 or wsu:WS0344 or mbu:Mbur_2108 or arac:E0W69_007880 or hoh:Hoch_5712 or metm:MSMTP_1866 or scl:sce2847 or tbe:Trebr_0771 or htl:HPTL_0453 or gba:J421_2715 or rpod:E0E05_07375 or ddf:DEFDS_0740 or tjr:TherJR_1765 or geo:Geob_1093 or nam:NAMH_0079 or ark:D6B99_10460 or fra:Francci3_2523 or sbx:CA265_01480 or cbot:ATE48_17810 or lsd:EMK97_18055 or hoh:Hoch_2371 or awo:Awo_c19010 or nio:NITINOP_1194 or oni:Osc7112_3666 or msj:MSSAC_2753 or chit:FW415_19480

13. Phosphodiesterase (Misleading) (rxn26073_c), EC 3.1.4.52
   H2O + cdiGMP ⇌ 5'-Phosphoguanylyl(3'->5')guanosine + H+  (cytosol)
   Genes: eoj:ECO26_2087 or enf:AKI40_0896

14. menaquinol:O2 oxidoreductase (H+-transporting) (rxn16334_c), EC 1.10.3.12
   O2 + 2 Menaquinol ⇌ 2 H2O + 2 mql7  (cytosol)
   Genes: plv:ERIC2_c37910 or pvo:PVOR_12300 or bagr:BA6348_22850

15. Atp:L-Selenomethione S-Adenosyltransferase (rxn03264_c), EC 2.5.1.6
   Selenomethionine + H2O + ATP ⇌ Se-Adenosylselenomethionine + Phosphate + PPi + H+  (cytosol)
   Genes: aber:BSR55_12545

16. 2-Propyn-1-al:NAD+ oxidoreductase (rxn32956_c), EC 1.2.1.3
   2-Propyn-1-al + H2O + NAD ⇌ Propynoate + NADH + 2 H+  (cytosol)
   Genes: cste:H3L98_00110 or aber:BSR55_03765 or sld:T261_0279 or bxe:Bxe_A0172

17. (3R)-3-hydroxyacyl-CoA hydro-lyase (rxn16544_c), EC 4.2.1.119
   (R)-3-Hydroxyacyl-CoA ⇌ trans-2-Enoyl-CoA + H2O  (cytosol)
   Genes: pcay:FRD00_09620

18. 3'(2'),5'-BISPHOSPHATE-NUCLEOTIDASE-RXN (rxn32810_c), EC 3.1.3.7
   Adenosine 3-5-bisphosphate + H2O → Phosphate + AMP  (cytosol)
   Genes: aber:BSR55_18520 or aber:BSR55_11805 or dal:Dalk_2742

19. Melibiose Galactohydrolase (Glc-A) (rxn34775_c)
   H2O + Melibiose ⇌ Galactose + ALPHA-D-GLUCOSE  (cytosol)
   Genes: kqi:F1D05_02180

20. Se-Adenosylselenohomocysteine hydrolase (rxn03378_c), EC 3.3.1.1
   Se-Adenosylselenohomocysteine + H2O ⇌ Selenohomocysteine + Adenosine  (cytosol)
   Genes: aber:BSR55_14875

21. Aconitate Hydratase, Glyoxysome (rxn35518_c), EC 4.2.1.3
   Citrate ⇌ Isocitrate  (cytosol)
   Genes: agu:AS4_19240 or aber:BSR55_03425 or hyf:DTO96_101282 or thac:CSC3H3_16310

22. tRNA-guanine:queuine tRNA-ribosyltransferase (rxn06485_c), EC 2.4.2.29
   Base Q + tRNA guanine ⇌ tRNA queuine + Guanine  (cytosol)
   Genes: aber:BSR55_03675 or psf:PSE_3210

23. N-Acetylmuramoyl-Ala amidohydrolase (rxn02875_c), EC 3.5.1.28
   N-Acetylmuramoyl-Ala + H2O ⇌ N-Acetyl-D-muramoate + L-Alanine  (cytosol)
   Genes: psy:PCNPT3_02190 or acv:AMD27_08245 or rst:ATY39_07855 or non:NOS3756_29020 or ppr:PBPRA3353 or jeh:EJN90_06415 or sphz:E3D81_14200

24. Protein biosynthesis (protein_rxn)
   0.5 L-Alanine + 0.25 L-Arginine + 0.5 L-Asparagine + 0.5 L-Aspartate + 0.05 L-Cysteine + 0.25 L-Glutamine + 0.5 L-Glutamate + 0.5 Glycine + 0.05 L-Histidine + 0.5 L-Isoleucine + 0.5 L-Leucine + 0.5 L-Lysine + 0.25 L-Methionine + 0.5 L-Phenylalanine + 0.25 L-Proline + 0.5 L-Serine + 0.5 L-Threonine + 0.05 L-Tryptophan + 0.25 L-Tyrosine + 0.5 L-Valine + H2O + 20 ATP → Protein biosynthesis + 20 ADP + 20 Phosphate  (cytosol)

25. 2-Methyl-3-oxopropanoate:NAD+ oxidoreductase (CoA-propanoylating) (rxn00671_c), EC 1.2.1.27
   3-Oxo-2-methylpropanoate + NAD + CoA ⇌ NADH + CO2 + Propionyl-CoA  (cytosol)
   Genes: aber:BSR55_10910 or aber:BSR55_08000 or aber:BSR55_14360

26. NADH:(quinone-acceptor) oxidoreductase (rxn06429_c), EC 1.6.5.2
   Vitamin K + NADH + H+ ⇌ Reduced Vitamin K + NAD  (cytosol)
   Genes: mrb:Mrub_1125 or esj:SJ05684_b55300 or aber:BSR55_19590 or aber:BSR55_08295 or dat:HRM2_16600 or bcz:BCE33L3128 or aber:BSR55_05160 or aber:BSR55_04985 or pbk:Back11_43120 or aber:BSR55_02600

27. Methanol Hydrogen Peroxide Oxidoreductase (rxn31397_c), EC 1.11.1.21, 1.11.1.6, 1.11.1.7
   H2O2 + Methanol → 2 H2O + Formaldehyde  (cytosol)
   Genes: aber:BSR55_18920

28. dTDPglucose 4-epimerase (rxn32605_c), EC 5.1.3.2
   dTDPglucose ⇌ dTDP-galactose  (cytosol)
   Genes: mtu:Rv0806c or aber:BSR55_00445 or ttr:Tter_1845 or aber:BSR55_10330

29. [enzyme]-S-sulfanylcysteine:tRNA-uridine sulfurtransferase(ATP-hydrolysing) (rxn14132_c), EC 2.8.1.4
   tRNA uridine + C15812 + ATP ⇌ tRNA containing s2U + C15811 + PPi + AMP  (cytosol)
   Genes: rrd:RradSPS_1358 or aber:BSR55_08320 or fph:Fphi_1863

30. Acetaldehyde oxime hydro-lyase (rxn02030_c), EC 4.99.1.5
   Aldoxime ⇌ R-CN + H2O  (cytosol)
   Genes: noh:G5V57_16060

31. CTP:tRNA cytidylyltransferase (rxn16221_c), EC 2.7.7.72
   tRNA with a 3' cytidine + CTP ⇌ tRNA with a 3' CC + PPi + H+  (cytosol)
   Genes: cthm:CFE_1172 or aber:BSR55_14900 or bhu:bhn_I2709

32. ATP:tRNA adenylyltransferase (rxn16223_c), EC 2.7.7.72
   tRNA with a 3' CC + ATP ⇌ tRNA with a 3' CCA end + PPi + H+  (cytosol)
   Genes: cthm:CFE_1172 or aber:BSR55_14900 or bhu:bhn_I2709

33. Acylphosphatase (rxn34191_c), EC 3.6.1.7
   1,3-Bisphospho-D-glycerate + H2O → Phosphate + H+ + 3-Phosphoglycerate  (cytosol)
   Genes: aber:BSR55_12590

34. 2-dehydro-L-idonate:NADP+ 5-oxidoreductase (rxn15833_c), EC 1.1.1.274
   2-Dehydro-D-galactonate + NADP ⇌ 2,5-diketo-D-gluconate + NADPH + H+  (cytosol)
   Genes: cgy:CGLY_00850

35. 4-(phosphonooxy)threonine:NAD oxidoreductase (rxn11663_c), EC 1.1.1.262
   NAD + 4-(Phosphonooxy)-threonine → NADH + CO2 + 3-Amino-2-oxopropyl phosphate  (cytosol)
   Genes: rhj:HZY79_12550 or agu:AS4_07770

36. (FeFe)-hydrogenase (rxn35454_c), EC 1.12.7.2, 1.12.99.-
   2 H+ + 2 Reducedferredoxin ⇌ H2 + 2 Oxidizedferredoxin  (cytosol)
   Genes: emi:Emin_1130 or atm:ANT_22050

37. rxn41598_c, EC 1.18.6.2
   12 Reduced-ferredoxins + 40 H2O + 40 ATP + N2 ⇌ 12 Oxidized-ferredoxins + 40 ADP + 40 Phosphate + 2 NH3 + 26 H+ + 3 H2  (cytosol)

38. N-acyl-L-homoserine-lactone lactonohydrolase (rxn14399_c), EC 3.1.1.81
   N-Acyl-L-homoserine lactone + H2O ⇌ N-Acyl-L-homoserine + H+  (cytosol)
   Genes: mmil:sm9_1073 or pcay:FRD00_14315

39. Nicotinate Nucleotide Pyrophosphate Phosphoribosyltransferase Carboxylating (rxn31437_c)
   3 Quinolinate + H+ + 5 PRPP → 6 PPi + 13 CO + 3 Nicotinate ribonucleotide  (cytosol)
   Genes: aber:BSR55_00345

40. Protein N6 Octanoyl Lysine Sulfur Sulfurtransferase (rxn31528_c)
   2 S + Protein N6-(octanoyl)lysine + S-Adenosyl-L-methionine ⇌ Protein N6-(lipoyl)lysine + L-Methionine + H+ + 5'-Deoxyadenosine  (cytosol)
   Genes: aber:BSR55_14945 or aber:BSR55_16355

41. 4-Carboxy-4-hydroxy-2-oxoadipate hydro-lyase (rxn03272_c), EC 4.2.1.80
   4-Carboxy-4-hydroxy-2-oxoadipate ⇌ H2O + 4-Carboxy-2-oxo-3-hexenedioate  (cytosol)
   Genes: ebw:BWG_0239

42. 4-Carboxy-2-oxo-3-hexenedioate delta2,delta4-2-oxo,delta3-isomerase (rxn03092_c), EC 5.3.3.10
   4-Carboxy-2-oxo-3-hexenedioate ⇌ 4-Carboxy-2-hydroxyhexa-2,4-dienedioate  (cytosol)
   Genes: aber:BSR55_12100

43. Dihydrolipoamide Dehydrogenase (rxn38078_c), EC 1.8.1.4
   NAD + Dihydrolipoamide ⇌ NADH + H+ + Lipoamide  (cytosol)
   Genes: aber:BSR55_16335 or aber:BSR55_15470 or aber:BSR55_17875

44. PYRUVATEDECARB-RXN (rxn38276_c), EC 1.2.4.1
   Lipoamide + Pyruvate + H+ → S-Acetyldihydrolipoamide + CO2  (cytosol)
   Genes: aber:BSR55_20325 or ppd:Ppro_1027

45. 3-Methyl-2-Oxobutanoate:Lipoamide Oxidoreductase(Decarboxylating And Acceptor-2-Methylpropanoylating) (rxn30541_c), EC 1.2.4.4
   3-Methyl-2-oxobutanoate + H+ + Lipoamide → S-(2-Methylpropionyl)-dihydrolipoamide + CO2  (cytosol)
   Genes: lfb:C1X05_06735

46. 2-oxoisovalerate dehydrogenase, putative / 3-methyl-2-oxobutanoate dehydrogenase, putative / branched-chain alpha-keto acid dehydrogenase E1 alpha subunit, putative (rxn31250_c), EC 1.2.4.4
   2-Oxo-3-methylvalerate + H+ + Lipoamide ⇌ S-(2-Methylbutanoyl)-dihydrolipoamide + CO2  (cytosol)
   Genes: lfb:C1X05_06735

47. Histidinol dehydrogenase (rxn28381_c), EC 1.1.1.23
   H2O + 2 NAD + L-Histidinol ⇌ 2 NADH + 3 H+ + L-Histidine  (cytosol)
   Genes: bcv:Bcav_2396 or aber:BSR55_17410

48. ATP:adenylylsulfate 3'-phosphotransferase (rxn03372_c), EC 2.7.1.25
   ATP + Adenylylselenate ⇌ 3'-Phosphoadenylylselenate + ADP + H+  (cytosol)
   Genes: sno:Snov_3279 or magx:XM1_3032 or nja:NSJP_1464 or alus:STSP2_00020

49. O3-Acetyl-L-serine acetate-lyase (adding hydrogen sulfide) (rxn33241_c), EC 2.5.1.47, 2.5.1.49
   H2S2O3 + O-Acetyl-L-serine + trdrd ⇌ Acetate + H+ + Sulfite + L-Cysteine + trdox  (cytosol)
   Genes: aber:BSR55_01325 or aber:BSR55_11370 or pfla:Pflav_073950

50. Hydrogen Sulfide Nadp Oxidoreductase (rxn31408_c)
   3 H2O + NADP + H2S ⇌ NADPH + 5 H+ + Sulfite  (cytosol)
   Genes: aber:BSR55_17570 or bmyc:DJ92_1849 or aber:BSR55_03105

51. Udp Glucose Nad 6 Oxidoreductase (rxn31394_c)
   H2O + NAD + UDP-glucose → UDPglucuronate + NADH + 4 H+  (cytosol)
   Genes: aber:BSR55_00435 or sst:SSUST3_0748 or aber:BSR55_03805

52. Glycodeoxycholate amidohydrolase (rxn03094_c), EC 3.5.1.24
   Glycodeoxycholate + H2O ⇌ Deoxycholate + Glycine  (cytosol)
   Genes: mmed:Mame_02196

53. Taurodeoxycholate amidohydrolase (rxn03095_c), EC 3.5.1.24
   Taurodeoxycholate + H2O ⇌ Taurine + Deoxycholate  (cytosol)
   Genes: mmed:Mame_02196

54. (S)-2-Acetolactate pyruvate-lyase (carboxylating) (rxn34626_c), EC 2.2.1.6
   Pyruvate + 2-Hydroxyethyl-ThPP ⇌ TPP + (2S)-2-hydroxy-2-methyl-3-oxobutanoate  (cytosol)
   Genes: aber:BSR55_02825 or ads:FPL17_02595 or aber:BSR55_02830

55. (S)-2-Aceto-2-hydroxybutanoate pyruvate-lyase (carboxylating) (rxn31792_c), EC 2.2.1.6
   2-Oxobutyrate + 2-Hydroxyethyl-ThPP ⇌ TPP + 2-Aceto-2-hydroxybutanoate  (cytosol)
   Genes: aber:BSR55_02825 or ads:FPL17_02595 or aber:BSR55_02830

56. 2-Acetolactate pyruvate-lyase (carboxylating) (rxn33391_c), EC 2.2.1.6
   Pyruvate + 2-Hydroxyethyl-ThPP ⇌ TPP + ALCTT  (cytosol)
   Genes: aber:BSR55_02825 or ads:FPL17_02595 or aber:BSR55_02830

57. 4-amino-4-deoxy-alpha-L-arabinopyranosyl ditrans,octacis-undecaprenyl phosphate:KDO2-lipid A 4-amino-4-deoxy-alpha-L-arabinopyranosyltransferase (rxn16623_c), EC 2.4.2.43
   kdo2-lipid a + Undecaprenyl phosphate alpha-L-Ara4N ⇌ alpha-Kdo-(2->4)-alpha-Kdo-(2->6)-[4-P-L-Ara4N]-lipid A + (2Z,6Z,10Z,14Z,18Z,22Z,26Z,30Z,34E,38E)-3,7,11,15,19,23,27,31,35,39,43-undecamethyltetratetraconta-2,6,10,14,18,22,26,30,34,38,42-undecaen-1-yl phosphate  (cytosol)
   Genes: ebs:ECTOBSL9_1253

58. UDP-glucose:ditrans,octacis-undecaprenyl-phosphate glucose phosphotransferase (rxn16485_c), EC 2.7.8.31
   (2Z,6Z,10Z,14Z,18Z,22Z,26Z,30Z,34E,38E)-3,7,11,15,19,23,27,31,35,39,43-undecamethyltetratetraconta-2,6,10,14,18,22,26,30,34,38,42-undecaen-1-yl phosphate + UDP-glucose ⇌ alpha-D-Glucopyranosyl-diphospho-ditrans,octacis-undecaprenol + UMP  (cytosol)
   Genes: pbor:BSF38_00473

59. Undecaprenyl Phosphate-Alpha-L-Ara4N Transferase (rxn22826_c), EC 2.4.2.43
   Lipid IV(A) + Undecaprenyl phosphate alpha-L-Ara4N ⇌ Lipid IIA + (2Z,6Z,10Z,14Z,18Z,22Z,26Z,30Z,34E,38E)-3,7,11,15,19,23,27,31,35,39,43-undecamethyltetratetraconta-2,6,10,14,18,22,26,30,34,38,42-undecaen-1-yl phosphate  (cytosol)
   Genes: ebs:ECTOBSL9_1253

60. Undecaprenyl Phosphate-Alpha-L-Ara4N Transferase (rxn22827_c), EC 2.4.2.43
   kdo2-lipid iva + Undecaprenyl phosphate alpha-L-Ara4N ⇌ 4'-alpha-L-Ara4N-alpha-KDO-(2->4)-alpha-KDO-(2->6)-lipid IVA + (2Z,6Z,10Z,14Z,18Z,22Z,26Z,30Z,34E,38E)-3,7,11,15,19,23,27,31,35,39,43-undecamethyltetratetraconta-2,6,10,14,18,22,26,30,34,38,42-undecaen-1-yl phosphate  (cytosol)
   Genes: ebs:ECTOBSL9_1253

61. ATP:N-acetyl-D-glucosamine 1-phosphotransferase (rxn15882_c), EC 2.7.1.162
   ATP + N-Acetyl-beta-D-glucosamine ⇌ 2-acetamido-2-deoxy-1-O-phosphonato-alpha-D-glucopyranose + ADP + H+  (cytosol)
   Genes: hdn:Hden_2307 or aber:BSR55_09355 or sgn:SGRA_0649

62. 1.3.1.10-RXN (rxn37889_c), EC 1.3.1.104, 1.3.1.39
   Acyl-[acyl-carrier protein] + NADP ⇌ trans-2,3-Dehydroacyl-[acyl-carrier protein] + NADPH + H+  (cytosol)
   Genes: aber:BSR55_02730

63. Fructokinase (rxn33497_c), EC 2.7.1.1, 2.7.1.4
   ATP + D-Fructose ⇌ ADP + H+ + D-fructose-6-phosphate  (cytosol)
   Genes: bme:BMEI1779 or micg:GJV80_01630

64. Diphthine:ammonia ligase (ADP-forming) (rxn06425_c), EC 6.3.1.14, 6.3.2.22
   Diphthine + ATP + NH3 ⇌ Diphthamide + ADP + Phosphate + H+  (cytosol)
   Genes: aber:BSR55_15200

65. (R,R)-Tartrate Carboxy-Lyase (D-Glycerate-Forming) (rxn01285_c), EC 4.1.1.73
   H+ + Tartrate → CO2 + Glycerate  (cytosol)
   Genes: aber:BSR55_16285

66. Malate Oxidase (rxn20161_c), EC 1.1.3.3
   O2 + L-Malate → H2O2 + Oxaloacetate  (cytosol)
   Genes: aber:BSR55_09230

67. tRNA containing 5-carboxymethylaminomethyl-2-thiouridine:oxygenoxidoreductase (rxn13976_c), EC 1.5.3.-
   tRNA containing cnm5s2U + H2O + O2 ⇌ tRNA containing 5-aminomethyl-2-thiouridine + H2O2 + Glyoxalate  (cytosol)
   Genes: aber:BSR55_18540

68. S-adenosyl-L-methionine:tRNA 5-methylaminomethyl-2-thiouridinemethyltransferase (rxn14216_c), EC 2.1.1.61
   tRNA containing 5-aminomethyl-2-thiouridine + S-Adenosyl-L-methionine ⇌ tRNA containing 5-methylaminomethyl-2-thiouridylate + S-Adenosyl-homocysteine + H+  (cytosol)
   Genes: aber:BSR55_18540

69. ATP:sedoheptulose 1-phosphotransferase (rxn15430_c), EC 2.7.1.3
   beta-D-Sedoheptulose + ATP ⇌ Sedoheptulose 1-phosphate + ADP + H+  (cytosol)
   Genes: hmar:HVMH_1610

70. acetyl-CoA:phosphinothricin N-acetyltransferase (rxn15875_c), EC 2.3.1.183
   L-2-Amino-4-(hydroxymethylphosphinyl)butanoate + Acetyl-CoA ⇌ N-Acetylphinothricin + CoA + H+  (cytosol)
   Genes: rfo:REIFOR_00005

71. CDP-Diacylglycerol pyrophostatase (n-C14:0) (rxn08200_c), EC 3.6.1.26
   CDP-1,2-ditetradecanoylglycerol + H2O ⇌ 1,2-ditetradecanoyl-sn-glycerol 3-phosphate + CMP + H+  (cytosol)

72. diacylglycerol kinase (n-C14:0) (rxn08295_c), EC 2.7.1.107
   ATP + 1,2-Diacyl-sn-glycerol ditetradecanoyl ⇌ ADP + 1,2-ditetradecanoyl-sn-glycerol 3-phosphate  (cytosol)

73. myristoyl-1-acylglycerol-3-phosphate O-acyltransferase (rxn10212_c), EC 2.3.1.51
   1-tetradecanoyl-sn-glycerol 3-phosphate + H+ + Myristoyl-CoA ⇌ CoA + 1,2-ditetradecanoyl-sn-glycerol 3-phosphate  (cytosol)

74. myristoyl-UDP-glucosyltransferase (monoglucosyl) (rxn10281_c)
   1,2-Diacyl-sn-glycerol ditetradecanoyl + UDP-glucose ⇌ Monoglucosyl-1,2 dimyristoylglycerol + UDP  (cytosol)

75. myristoyl-UDP-glucosyltransferase (diglucosyl) (rxn10272_c)
   UDP-glucose + Monoglucosyl-1,2 dimyristoylglycerol ⇌ Diglucosyl-1,2 dimyristoylglycerol + UDP  (cytosol)

76. diacylglycerol kinase (n-C16:0) (rxn34879_c), EC 2.7.1.107
   1,2-Diacyl-sn-glycerol dihexadecanoyl + ATP ⇌ 1,2-dihexadecanoyl-sn-glycerol 3-phosphate + ADP  (cytosol)

77. Phospholipase A1 (phosphatidate, n-C16:0) (periplasm) (rxn09126_c), EC 3.1.1.32
   H2O + 1,2-dihexadecanoyl-sn-glycerol 3-phosphate ⇌ 2-hexadecanoyl-sn-glycerol 3-phosphate + H+ + Palmitate  (cytosol)

78. Lysophospholipase L2 (2-acylglycerophosphotidate, n-C16:0) (rxn08820_c), EC 3.1.1.5
   H2O + 2-hexadecanoyl-sn-glycerol 3-phosphate ⇌ 2 H+ + Glycerol-3-phosphate + Palmitate  (cytosol)

79. myristoyl-glycerol-3-phosphate O-acyltransferase (rxn10203_c), EC 2.3.1.15
   Glycerol-3-phosphate + Myristoyl-CoA ⇌ CoA + 1-tetradecanoyl-sn-glycerol 3-phosphate  (cytosol)

80. Phosphatidylglycerol synthase (n-C16:0) (rxn09111_c), EC 2.7.8.5
   Glycerol-3-phosphate + CDP-1,2-dihexadecanoylglycerol ⇌ Phosphatidylglycerophosphate dihexadecanoyl + CMP  (cytosol)

81. Phosphatidylglycerol synthase (n-C14:0) (rxn09109_c), EC 2.7.8.5
   Glycerol-3-phosphate + CDP-1,2-ditetradecanoylglycerol ⇌ CMP + Phosphatidylglycerophosphate ditetradecanoyl  (cytosol)

82. CDP-diacylglycerol synthetase (n-C16:0) (rxn08309_c), EC 2.7.7.41
   CTP + 1,2-dihexadecanoyl-sn-glycerol 3-phosphate ⇌ CDP-1,2-dihexadecanoylglycerol + PPi + H+  (cytosol)

83. Cofactor Pool (cofactor_rxn)
   0.005 Mn2+ + 0.005 K+ + 0.005 BIOT + 0.005 PAN + 0.005 Pyridoxol + 0.005 Folate + 0.005 Nicotinamide + 0.005 ABEE + 0.005 Riboflavin + 0.005 Thiamin + 0.005 Co2+ + 0.005 Mg + 0.005 Na+ + 0.005 Ca2+ + 0.005 Fe2+ + 0.005 Cl- + 0.005 Acetyl-CoA + 0.0005 CoA + 0.0005 FAD + 0.005 NAD + 0.005 NADH + 0.005 NADP + 0.005 NADPH + 0.005 ATP + 0.005 ADP + 0.5 Phosphate + 0.005 PPi + 0.005 GTP + 0.005 GDP → Cofactor Pool  (cytosol)

84. DNA replication (dna_rxn)
   dATP + 0.5 dCTP + TTP + 0.5 dGTP + 4 ATP + H2O → DNA replication + 4 ADP + 4 Phosphate + PPi  (cytosol)

85. Sodium Pump (rxn18910_c), EC 3.6.3.9, 7.2.2.l
   H2O [extracellular] + ATP [cytosol] + 2 K+ [extracellular] + 3 Na+ [extracellular] ⇌ ADP [cytosol] + Phosphate [cytosol] + H+ [cytosol] + 2 K+ [cytosol] + 3 Na+ [cytosol]

86. palmitoyl-UDP-glucosyltransferase (monoglucosyl) (rxn10280_c)
   UDP-glucose + 1,2-Diacyl-sn-glycerol dihexadecanoyl ⇌ UDP + Monoglucosyl-1,2 dipalmitoylglycerol  (cytosol)

87. palmitoyl-UDP-glucosyltransferase (diglucosyl) (rxn10271_c)
   UDP-glucose + Monoglucosyl-1,2 dipalmitoylglycerol ⇌ UDP + Diglucosyl-1,2 dipalmitoylglycerol  (cytosol)

88. N,N-Dimethylglycine:oxygen oxidoreductase (demethylating) (rxn01141_c), EC 1.5.3.10
   Dimethylglycine + H2O + O2 → H2O2 + Formaldehyde + Sarcosine  (cytosol)

89. RNA transcription (rna_rxn)
   0.5 CTP + 0.5 UTP + 2 ATP + 0.5 GTP + H2O → RNA transcription + 2 ADP + 2 Phosphate + PPi  (cytosol)

90. Hydrogen selenide:NADP+ oxidoreductase (rxn06418_c), EC 1.8.1.2
   3 H2O + 3 NADPH + Selenide ⇌ 3 NADP + 10 H+ + Selenite  (cytosol)

91. Acetyl-Coa Carboxylase (Biotin-Dependent) (rxn34705_c), EC 6.4.1.2
   Carboxybiotin-carboxyl-carrier protein + Acetyl-CoA ⇌ Holo-[carboxylase] + Malonyl-CoA  (cytosol)
   Genes: aber:BSR55_18030 or aber:BSR55_04090

92. fatty-acyl-CoA synthase (n-C18:0CoA) (rxn09427_c)
   2 NADPH + 3 H+ + Malonyl-CoA + Palmitoyl-CoA → H2O + 2 NADP + CoA + CO2 + strcoa  (cytosol)

93. biotin carboxylase (rxn34708_c), EC 6.3.4.14
   ATP + H2CO3 + Holo-[carboxylase] ⇌ ADP + Phosphate + H+ + Carboxybiotin-carboxyl-carrier protein  (cytosol)
   Genes: aber:BSR55_11760 or aber:BSR55_18710

94. Nitrite:(acceptor) oxidoreductase (rxn14173_c), EC 1.7.99.4
   2 Cytochrome c3+ + H2O + Nitrite ⇌ 2 Cytochrome c2+ + Nitrate + 3 H+  (cytosol)
   Genes: maga:Mag101_03755 or aber:BSR55_14275

95. Cytochrome C Oxidase (rxn33884_c), EC 1.7.2.1, 1.9.3.1
   O2 + 4 H+ + 4 Cytochrome c2+ ⇌ 2 H2O + 4 Cytochrome c3+  (cytosol)
   Genes: pchi:PC41400_28295 or hhy:Halhy_4875